Chlorella Ohadii GEM (fayazsoleymani/c_ohadii_GEM): 3,8-divinyl-chlorophyllide a biosynthesis II (anaerobic)
Organism: Chlorella ohadii
3 reactions and 12 genes.
The model file names no subsystems; reactions are grouped by the subsystem or pathway that their identifiers have in BiGG, VMH, KEGG or MetaCyc, so a group may be only a fragment of its pathway.

1. magnesium protoporphyrin IX methyltransferase;S-adenosyl-L-methionine:Mg-protoporphyrin IX methyltransferase, EC 2.1.1.11
   Mg-protoporphyrin [cytoplasm] + S-adenosyl-L-methionine [cytoplasm] + 0.00303491 prot_KAI7840079.1 [0] => S-adenosyl-L-homocysteine [cytoplasm] + magnesium-protoporphyrin IX 13-monomethyl ester [cytoplasm]
   Genes: KAI7840756.1

2. magnesium chelatase, EC 6.6.1.1
   Mg2+ [cytoplasm] + protoporphyrin IX [cytoplasm] + H2O [cytoplasm] + ATP [cytoplasm] => pmet_RXN1F-20 [0]
   Genes: KAI7835947.1 and KAI7837357.1 and KAI7837358.1 and KAI7841366.1 and KAI7841367.1 and KAI7841831.1 and KAI7843691.1 and KAI7843692.1

3. uroporphyrinogen decarboxylase;uroporphyrinogen-III decarboxylase;uroporphyrinogen III decarboxylase, EC 4.1.1.37
   4 H+ [thylakoidPlastid] + uroporphyrinogen-III [thylakoidPlastid] => pmet_UROGENDECARBOX-RXN [0]
   Genes: KAI7842067.1 or KAI7842066.1 or KAI7840333.1

Genes: KAI7840756.1, KAI7835947.1, KAI7837357.1, KAI7837358.1, KAI7841366.1, KAI7841367.1, KAI7841831.1, KAI7843691.1, KAI7843692.1, KAI7842067.1, KAI7842066.1, KAI7840333.1